N(7)-methylguanine-tRNA biosynthesis in Planctopirus ephydatiae

Class: tRNA modification. Proteins placed by automatic annotation (unreviewed entries).

Member: tRNA (guanine(46)-N(7))-methyltransferase (EC 2.1.1.33). Genes: trmB_2 (Spb1_40170, A0A518GU17)
  guanosine(46) in tRNA + S-adenosyl-L-methionine = N(7)-methylguanosine(46) in tRNA + S-adenosyl-L-homocysteine [RHEA:42708]
